chlorophyll a biosynthesis I

Organism: Zea mays CML228
Source: MaizeGDB_E2P2_CML228 E2P2 pathway table (computationally predicted pathway/genome database)

Identifier: PWY-5086
Pathway class: Chlorophyll a Biosynthesis
Linked pathways: chlorophyll a -> chlorophyll a degradation I; chlorophyllide a -> 3,8-divinyl-chlorophyllide a biosynthesis I (aerobic, light-dependent)
Evidence in the reference record: author statement, computational

Summary (from the reference record of this pathway):
General Information: chlorophyll a (Chla) and chlorophyll b (Chlb) are light harvesting pigments that function to capture photons and transfer them to the reaction centers. Chla and Chlb share the same structure except for the side chain at C-7 which is a methyl group in Chla and a formyl group in Chlb. Chla biosynthesis occurs via a number of routes including the esterification of chlorophyllide a with phytyl diphosphate (this pathway). chlorophyll a is found in all green plants, cyanobacteria, euglenozoa, and all photosynthetic algae. Enzyme Information: The enzyme responsible for the esterification reaction (chlorophyll synthase) was shown to prefer phytyl diphosphate to geranylgeranyl diphosphate as cosubstrate, and could perform the esterification reaction both with Chla and Chlb.

Reactions in order:
1. 3,8-divinyl chlorophyllide a + NADPH + H+ => chlorophyllide a + NADP+ (EC 1.3.1.75; RXN-5286)
   enzyme: 3,8-divinyl protochlorophyllide a 8-vinyl-reductase (NADPH), encoded by Zm00022ab016780, Zm00022ab230530
2. chlorophyllide a + phytyl diphosphate + H+ => chlorophyll a + diphosphate (EC 2.5.1.62; RXN1F-66)
   enzyme: chlorophyll synthase, encoded by Zm00022ab290840

Genes (3): Zm00022ab016780, Zm00022ab230530, Zm00022ab290840
